KBase model GCF_000147875.1: Inorganic Ion Transport and Metabolism
Organism: Methanolacinia petrolearia DSM 11571
6 reactions and 15 genes.
The model file names no subsystems; reactions are grouped by the subsystem or pathway that their identifiers have in BiGG, VMH, KEGG or MetaCyc, so a group may be only a fragment of its pathway.

- H2O [cytosol] + ATP [cytosol] + Cd2+ [cytosol] => ADP [cytosol] + Phosphate [cytosol] + H+ [cytosol] + Cd2+ [extracellular space]. Cadmium-translocating P-type ATPase (EC 3.6.3.3, 3.6.3.46, 3.A.3.-.-), encoded by MPET_RS02660 and MPET_RS04640 and MPET_RS01450.
- H2O [cytosol] + ATP [cytosol] + Fe2+ [extracellular space] => ADP [cytosol] + Phosphate [cytosol] + H+ [cytosol] + Fe2+ [cytosol]. iron (II) transport via ABC system, encoded by feoB and MPET_RS01485 and MPET_RS01490.
- H2O [cytosol] + ATP [cytosol] + Phosphate [extracellular space] <=> ADP [cytosol] + 2 Phosphate [cytosol] + H+ [cytosol]. phosphate-transporting ATPase (EC 3.6.3.27, 3.A.1.7.-, 7.3.2.1), encoded by pstC and MPET_RS07525 and pstA and pstB and pstA and MPET_RS14710.
- H2O [cytosol] + ATP [cytosol] + Zn2+ [extracellular space] => ADP [cytosol] + Phosphate [cytosol] + Zn2+ [cytosol] + H+ [cytosol]. zinc transport via ABC system (EC 3.A.1.15.-, 7.2.2.s), encoded by MPET_RS10870 and MPET_RS10875 and MPET_RS10865 and MPET_RS10025.
- H2O [cytosol] + ATP [cytosol] + fe3 [extracellular space] => ADP [cytosol] + Phosphate [cytosol] + H+ [cytosol] + fe3 [cytosol]. ATP phosphohydrolase (ferric-ion-transporting) (EC 3.6.3.30, 7.2.2.e), no gene assigned.
- H2O [cytosol] + ATP [cytosol] + Hg2+ [cytosol] => ADP [cytosol] + Phosphate [cytosol] + H+ [cytosol] + Hg2+ [extracellular space]. Mercury (Hg+2) ABC transporter, encoded by MPET_RS02660 and MPET_RS01450 and MPET_RS04640.

Genes: MPET_RS02660, MPET_RS04640, MPET_RS01450, feoB, MPET_RS01485, MPET_RS01490, pstC, MPET_RS07525, pstA, pstB, MPET_RS14710, MPET_RS10870, MPET_RS10875, MPET_RS10865, MPET_RS10025